Organism: Trinickia violacea. Proteins placed by automatic annotation (unreviewed entries).

Member: pyrroloquinoline-quinone synthase (EC 1.3.3.11). Genes: pqqC (FAZ95_12170, A0A4P8IP72), pqqC (FAZ95_34015, A0A4P8IX95)
  6-(2-amino-2-carboxyethyl)-7,8-dioxo-1,2,3,4,7,8-hexahydroquinoline-2,4-dicarboxylate + 3 O2 = pyrroloquinoline quinone + 2 H2O2 + 2 H2O + H(+) [RHEA:10692]
Member: PqqA peptide cyclase (EC 1.21.98.4). Genes: pqqE (FAZ95_12180, A0A4P8IRP5), pqqE (FAZ95_34025, A0A4V1EIJ7)
  [PQQ precursor protein] + S-adenosyl-L-methionine = E-Y cross-linked-[PQQ precursor protein] + 5'-deoxyadenosine + L-methionine + H(+) [RHEA:56836]
Other members. Genes: pqqD (FAZ95_12175, A0A4P8ILR6), pqqA (FAZ95_12160, A0A4P8IW98), pqqB (FAZ95_34010, A0A4P8IZX2), pqqD (FAZ95_34020, A0A4P8J5B8), pqqB (FAZ95_12165, A0A4V1EHD2), pqqA (FAZ95_34005, A0A4V1EIU4)

Pathway: pyrroloquinoline quinone biosynthesis (cofactor biosynthesis) in Trinickia violacea.
